Organism: Aggregatibacter segnis ATCC 33393. Proteins placed by automatic annotation (unreviewed entries).

Other members. Genes: scrB (HMPREF9064_1058, E6KY26)

Pathway: sucrose metabolism (glycan biosynthesis) in Aggregatibacter segnis ATCC 33393.
